VAPB: predicted functional interactions
Reactome functional interaction network. Organism: Homo sapiens.

VAPB has a predicted functional interaction (classifier score) with ATP2A1 (0.88), BCAP31 (0.89), COPE (0.89), ERGIC1 (0.89), HSPA8 (0.89), OSBPL2 (0.90), PHB1 (0.89), RAB7A (0.89), REEP5 (0.89), SEC22B (0.89), STX5 (0.89), TMED10 (0.89), VAPA (0.91), VCP (0.94).